A KEGG organism pathway
Organism: Serpentinimonas maccroryi (Prokaryotes > Bacteria > Betaproteobacteria > Serpentinimonas)
Projected from a reference pathway through KEGG orthologs, so not all of it need apply to this organism.

[Reaction sequence 1 (genes listed for only part of it)]
1. Tetrahydrofolate <=> 5,10-Methylenetetrahydrofolate. 5,10-Methylenetetrahydrofolate + Glycine + H2O <=> Tetrahydrofolate + L-Serine (R00945, EC 2.1.2.1). Catalysed by glycine hydroxymethyltransferase: glyA (SMCB_1480).
2. 5,10-Methylenetetrahydrofolate <=> 5,10-Methenyltetrahydrofolate. 5,10-Methylenetetrahydrofolate + NADP+ <=> 5,10-Methenyltetrahydrofolate + NADPH (R01220, EC 1.5.1.5). Catalysed by methylenetetrahydrofolate dehydrogenase (NADP+) / methenyltetrahydrofolate cyclohydrolase: folD (SMCB_0985).
3. 5,10-Methenyltetrahydrofolate <=> 10-Formyltetrahydrofolate. 5,10-Methenyltetrahydrofolate + H2O <=> 10-Formyltetrahydrofolate + H+ (R01655, EC 3.5.4.9). Catalysed by methylenetetrahydrofolate dehydrogenase (NADP+) / methenyltetrahydrofolate cyclohydrolase: folD.
4. 10-Formyltetrahydrofolate <=> Tetrahydrofolate. Reaction R00943. No gene is listed for this step.

[Further reactions]
5-Methyltetrahydrofolate <=> Tetrahydrofolate. 5-Methyltetrahydrofolate + L-Homocysteine <=> Tetrahydrofolate + L-Methionine (R00946, EC 2.1.1.13). Catalysed by 5-methyltetrahydrofolate--homocysteine methyltransferase: SMCB_2373, SMCB_0311.
Tetrahydrofolate <=> 5,10-Methylenetetrahydrofolate. [Protein]-S8-aminomethyldihydrolipoyllysine + Tetrahydrofolate <=> Dihydrolipoylprotein + 5,10-Methylenetetrahydrofolate + Ammonia (R04125, EC 2.1.2.10). Catalysed by glycine cleavage system T protein (aminomethyltransferase): SMCB_0743.
5,10-Methylenetetrahydrofolate <=> Dihydrofolate. dUMP + 5,10-Methylenetetrahydrofolate <=> Dihydrofolate + dTMP (R02101, EC 2.1.1.45). Catalysed by thymidylate synthase: thyA (SMCB_0852).
Dihydrofolate <=> Tetrahydrofolate. Tetrahydrofolate + NAD+ <=> Dihydrofolate + NADH + H+ (R00936, EC 1.5.1.3). Catalysed by dihydrofolate reductase: SMCB_0444.
Dihydrofolate <=> Tetrahydrofolate. Tetrahydrofolate + NADP+ <=> Dihydrofolate + NADPH + H+ (R00939, EC 1.5.1.3). Catalysed by dihydrofolate reductase: SMCB_0444.
5,10-Methylenetetrahydrofolate => 5-Methyltetrahydrofolate. 5-Methyltetrahydrofolate + NAD+ <=> 5,10-Methylenetetrahydrofolate + NADH + H+ (R07168, EC 1.5.1.54). Catalysed by methylenetetrahydrofolate reductase (NADH): SMCB_0319.
5,10-Methenyltetrahydrofolate => Folinic acid. Folinic acid <=> 5,10-Methenyltetrahydrofolate + H2O (R02300, EC 2.1.2.10). Catalysed by glycine cleavage system T protein (aminomethyltransferase): SMCB_0743.
Folinic acid => 5,10-Methenyltetrahydrofolate. ATP + Folinic acid + H+ <=> ADP + Orthophosphate + 5,10-Methenyltetrahydrofolate (R02301, EC 6.3.3.2). Catalysed by 5-formyltetrahydrofolate cyclo-ligase: SMCB_1715.
5,10-Methenyltetrahydrofolate => Tetrahydrofolate. 5'-Phosphoribosylglycinamide + 5,10-Methenyltetrahydrofolate + H2O <=> 5'-Phosphoribosyl-N-formylglycinamide + Tetrahydrofolate (R04326, EC 2.1.2.2). Catalysed by phosphoribosylglycinamide formyltransferase 1: purN (SMCB_1742).
10-Formyltetrahydrofolate => Tetrahydrofolate. 10-Formyltetrahydrofolate + H2O <=> Formate + Tetrahydrofolate (R00944, EC 3.5.1.10). Catalysed by formyltetrahydrofolate deformylase: purU (SMCB_0128).
10-Formyltetrahydrofolate => Tetrahydrofolate. L-Methionyl-tRNA + 10-Formyltetrahydrofolate <=> Tetrahydrofolate + N-Formylmethionyl-tRNA (R03940, EC 2.1.2.9). Catalysed by methionyl-tRNA formyltransferase: SMCB_1965.
10-Formyltetrahydrofolate <=> Tetrahydrofolate. 10-Formyltetrahydrofolate + 5'-Phosphoribosylglycinamide <=> Tetrahydrofolate + 5'-Phosphoribosyl-N-formylglycinamide (R04325, EC 2.1.2.2). Catalysed by phosphoribosylglycinamide formyltransferase 1: purN.
10-Formyltetrahydrofolate <=> Tetrahydrofolate. 10-Formyltetrahydrofolate + 1-(5'-Phosphoribosyl)-5-amino-4-imidazolecarboxamide <=> Tetrahydrofolate + 1-(5'-Phosphoribosyl)-5-formamido-4-imidazolecarboxamide (R04560, EC 2.1.2.3). Catalysed by phosphoribosylaminoimidazolecarboxamide formyltransferase / IMP cyclohydrolase: purH (SMCB_0965).
Folate => Tetrahydrofolate. Tetrahydrofolate + 2 NAD+ <=> Folate + 2 NADH + 2 H+ (R00937, EC 1.5.1.3). Catalysed by dihydrofolate reductase: SMCB_0444.
Folate => Tetrahydrofolate. Tetrahydrofolate + 2 NADP+ <=> Folate + 2 NADPH + 2 H+ (R00940, EC 1.5.1.3). Catalysed by dihydrofolate reductase: SMCB_0444.
Folate <=> Dihydrofolate. Dihydrofolate + NAD+ <=> Folate + NADH + H+ (R02235, EC 1.5.1.3). Catalysed by dihydrofolate reductase: SMCB_0444.
Folate <=> Dihydrofolate. Dihydrofolate + NADP+ <=> Folate + NADPH + H+ (R02236, EC 1.5.1.3). Catalysed by dihydrofolate reductase: SMCB_0444.

The pathway described above: One carbon pool by folate - Serpentinimonas maccroryi
KEGG pathway cbab00670
Class: Metabolism > Metabolism of cofactors and vitamins

[Modules complete in this genome]
Tetrahydrofolate biosynthesis, GTP => THF (M00126)
Glycine cleavage system (M00621)
